Glycine cleavage in Lachnoanaerobaculum umeaense DSM 23576

Genome GCF_003589745.1 (Clostridia); 1 of 5 orthologous groups present.

- Lpd, Dihydrolipoyl dehydrogenase (COG1249; EC 1.8.1.4): D4A81_RS06575 (WP_111524179.1, 446 aa)
Not found in this genome: GcvP1 (COG0403), GcvP2 (COG1003), GcvT (COG0404), GcvH (COG0509)
